Lipopolysaccharide Biosynthesis / Recycling in Shewanella amazonensis SB2B
Subsystem of EMBL GEMs Shewanella amazonensis SB2B, a genome-scale metabolic model of Shewanella amazonensis SB2B. It holds 50 reactions and 32 genes.
The model file names no subsystems; reactions are grouped by the subsystem or pathway that their identifiers have in BiGG, VMH, KEGG or MetaCyc, so a group may be only a fragment of its pathway.

reaction | equation | compartment | EC | gene rule | PMID
KDO(2)-lipid IV A transport via ABC system (periplasm to extracellular) | ATP [cytosol] + H2O [cytosol] + KDO(2)-lipid IV(A) [periplasm] => ADP [cytosol] + H+ [cytosol] + Phosphate [cytosol] + KDO(2)-lipid IV(A) [extracellular space] | several | - | WP_011758913.1 and WP_011758914.1 and WP_011761192.1 and WP_011761193.1 and WP_011761194.1 | -
3-deoxy -D-manno-octulosonic -acid 8-phosphate synthase | D-Arabinose 5-phosphate + H2O + Phosphoenolpyruvate => 3-Deoxy-D-manno-octulosonate 8-phosphate + Phosphate | cytosol | 2.5.1.55 | WP_011760670.1 | -
3-deoxy-manno-octulosonate-8-phosphatase | H2O + 3-Deoxy-D-manno-octulosonate 8-phosphate => 3-Deoxy-D-manno-2-octulosonate + Phosphate | cytosol | 3.1.3.45 | WP_086015255.1 | -
3-deoxy-manno-octulosonate cytidylyltransferase | CTP + 3-Deoxy-D-manno-2-octulosonate => CMP-3-deoxy-D-manno-octulosonate + Diphosphate | cytosol | 2.7.7.38 | WP_011759753.1 | -
3-deoxy-D-manno-octulosonic acid transferase | CMP-3-deoxy-D-manno-octulosonate + 2,3,2'3'-Tetrakis(beta-hydroxymyristoyl)-D-glucosaminyl-1,6-beta-D-glucosamine 1,4'-bisphosphate => CMP + H+ + KDO-lipid IV(A) | cytosol | 2.4.99.12 | WP_011758223.1 | -
3-deoxy-D-manno-octulosonic acid transferase | CMP-3-deoxy-D-manno-octulosonate + KDO-lipid IV(A) => CMP + H+ + KDO(2)-lipid IV(A) | cytosol | 2.4.99.13 | WP_011758223.1 | -
Endotoxin Synthesis (lauroyl transferase) | Dodecanoyl-ACP (n-C12:0ACP) + KDO(2)-lipid IV(A) => Acyl carrier protein + KDO(2)-lipid IV(A) with laurate | cytosol | 2.3.1.241 | WP_041410099.1 | -
UDP-N-acetylglucosamine acyltransferase | (R)-3-Hydroxytetradecanoyl-[acyl-carrier protein] + UDP-N-acetyl-D-glucosamine <=> Acyl carrier protein + UDP-3-O-(3-hydroxytetradecanoyl)-N-acetylglucosamine | cytosol | 2.3.1.129 | WP_011759267.1 or (WP_011759267.1 and WP_011760092.1) | -
UDP-3-O-acetylglucosamine deacetylase | H2O + UDP-3-O-(3-hydroxytetradecanoyl)-N-acetylglucosamine => Acetate + UDP-3-O-(3-hydroxytetradecanoyl)-D-glucosamine | cytosol | 3.5.1.108 | WP_011758480.1 | -
UDP-3-O-(3-hydroxymyristoyl)glucosamine acyltransferase | (R)-3-Hydroxytetradecanoyl-[acyl-carrier protein] + UDP-3-O-(3-hydroxytetradecanoyl)-D-glucosamine => Acyl carrier protein + H+ + UDP-2,3-bis(3-hydroxytetradecanoyl)glucosamine | cytosol | 2.3.1.191 | WP_011759265.1 or WP_011760364.1 | -
Lipid A disaccaride synthase | 2,3-Bis(3-hydroxytetradecanoyl)-beta-D-glucosaminyl 1-phosphate + UDP-2,3-bis(3-hydroxytetradecanoyl)glucosamine => H+ + Lipid A Disaccharide + UDP | cytosol | 2.4.1.182 | WP_011759268.1 | -
Tetraacyldisaccharide 4'kinase | ATP + Lipid A Disaccharide => ADP + H+ + 2,3,2'3'-Tetrakis(beta-hydroxymyristoyl)-D-glucosaminyl-1,6-beta-D-glucosamine 1,4'-bisphosphate | cytosol | 2.7.1.130 | WP_011759453.1 | -
UDP-sugar hydrolase | H2O + UDP-2,3-bis(3-hydroxytetradecanoyl)glucosamine => 2 H+ + 2,3-Bis(3-hydroxytetradecanoyl)-beta-D-glucosaminyl 1-phosphate + UMP | cytosol | 3.6.1.54 | WP_011759108.1 or WP_011759335.1 or WP_011760134.1 | -
Endotoxin Synthesis (myristoyl transferase) | KDO(2)-lipid IV(A) with laurate + Myristoyl-ACP (n-C14:0ACP) => Acyl carrier protein + KDO(2)-lipid (A) | cytosol | 2.3.1.243 | WP_011760063.1 | -
Heptosyltransferase I (LPS core synthesis) | ADP-L-glycero-D-manno-heptose + KDO(2)-lipid (A) => ADP + H+ + Heptosyl-kdo2-lipidA | cytosol | 2.4 | - | -
Heptosyltransferase II (LPS core synthesis) | ADP-L-glycero-D-manno-heptose + Heptosyl-kdo2-lipidA => ADP + H+ + Heptosyl-heptosyl-kdo2-lipidA | cytosol | 2 | WP_011758225.1 | -
Glucosyltransferase (LPS core synthesis) (glucosyl-(1->4Hep1)-heptosyl-(1->3)-heptosyl-(1->5)-kdo2-lipidA) | Heptosyl-heptosyl-kdo2-lipidA + UDPglucose => H+ + UDP + Glucosyl-heptosyl-heptosyl-kdo2-lipidA | cytosol | - | - | -
Heptosyltransferase (LPS core synthesis) (heptosyl-(1->3Hep2)-glucosyl-(1->4Hep1)-heptosyl-(1->3)-heptosyl-(1->5)-kdo2-lipidA) | ADP-L-glycero-D-manno-heptose + Glucosyl-heptosyl-heptosyl-kdo2-lipidA => ADP + H+ + Heptosyl-glucosyl-heptosyl-heptosyl-kdo2-lipidA | cytosol | - | - | -
Geobacter metallireucens modelified lipid A transport via ABC system (periplasm) | ATP [cytosol] + H2O [cytosol] + Heptosyl-glucosyl-heptosyl-heptosyl-kdo2-lipidA [cytosol] => ADP [cytosol] + H+ [cytosol] + Phosphate [cytosol] + Heptosyl-glucosyl-heptosyl-heptosyl-kdo2-lipidA [periplasm] | several | - | WP_011761016.1 | -
4-amino-4-deoxy-L-arabinotransferase (LPS lipid A modification, periplasmic face of membrane)) | Undecaprenyl phosphate-4-amino-4-deoxy-L-arabinose + Heptosyl-glucosyl-heptosyl-heptosyl-kdo2-lipidA => Undecaprenyl phosphate + 4-Amino-4-deoxy-L-arabinose modified core oligosaccharide lipid A (G. metallireducens, variant 1) | periplasm | - | - | -
G. metallireducens core lipid A transport via ABC system (periplasm to extracellular) | ATP [cytosol] + H2O [cytosol] + 4-Amino-4-deoxy-L-arabinose modified core oligosaccharide lipid A (G. metallireducens, variant 1) [periplasm] => ADP [cytosol] + H+ [cytosol] + Phosphate [cytosol] + 4-Amino-4-deoxy-L-arabinose modified core oligosaccharide lipid A (G. metallireducens, variant 1) [extracellular space] | several | - | - | -
Undecaprenyl phosphate transport (cytoplasm to periplasm) | Undecaprenyl phosphate [periplasm] => Undecaprenyl phosphate [cytosol] | several | - | - | -
LPS heptose kinase I (LPS core synthesis) | ATP + Heptosyl-heptosyl-kdo2-lipidA => ADP + H+ + Phospho-heptosyl-heptosyl-kdo2-lipidA | cytosol | - | - | -
Heptosyltransferase III (LPS core synthesis) | ADP-L-glycero-D-manno-heptose + Phospho-heptosyl-heptosyl-kdo2-lipidA => ADP + H+ + Heptosyl-phospho-heptosyl-heptosyl-kdo2-lipidA | cytosol | - | WP_011758225.1 | -
LPS heptose kinase II (LPS core synthesis) | ATP + Heptosyl-phospho-heptosyl-heptosyl-kdo2-lipidA => ADP + H+ + Phospho-heptosyl-phospho-heptosyl-heptosyl-kdo2-lipidA | cytosol | - | - | -
3-deoxy-D-manno-octulosonic acid transferase III (LPS core biosynthesis) | CMP-3-deoxy-D-manno-octulosonate + Phospho-heptosyl-phospho-heptosyl-heptosyl-kdo2-lipidA => CMP + H+ + Kdo-phospho-heptosyl-phospho-heptosyl-heptosyl-kdo2-lipidA | cytosol | - | - | -
Rhamnosyltransferase I (LPS core biosynthesis) | DTDP-L-rhamnose + Kdo-phospho-heptosyl-phospho-heptosyl-heptosyl-kdo2-lipidA => DTDP + H+ + Inner core oligosaccharide lipid A (E coli) | cytosol | - | - | -
Glucosyltransferase I (LPS core synthesis) | Inner core oligosaccharide lipid A (E coli) + UDPglucose => Glucosyl-inner core oligosaccharide lipid A + H+ + UDP | cytosol | - | - | -
Galactosyltransferase I (LPS core synthesis) | Glucosyl-inner core oligosaccharide lipid A + UDPglucose => Galactosyl-glucosyl-inner core oligosaccharide lipid A + H+ + UDP | cytosol | - | WP_011758227.1 | -
Glucosyltransferase II (LPS core synthesis) | Galactosyl-glucosyl-inner core oligosaccharide lipid A + UDPglucose => Glucosyl-galactosyl-glucosyl-inner core oligosaccharide lipid A + H+ + UDP | cytosol | - | - | -
Glucosyltransferase III (LPS core synthesis) | Glucosyl-galactosyl-glucosyl-inner core oligosaccharide lipid A + UDPglucose => Glucosyl-glucosyl-galactosyl-glucosyl-inner core oligosaccharide lipid A + H+ + UDP | cytosol | - | - | -
Heptosyltransferase IV (LPS core synthesis) | ADP-L-glycero-D-manno-heptose + Glucosyl-glucosyl-galactosyl-glucosyl-inner core oligosaccharide lipid A => ADP + Core oligosaccharide lipid A + H+ | cytosol | 2.4.1.56 | - | -
Core oligosaccharide lipid A transport via ABC system (periplasm) | ATP [cytosol] + Core oligosaccharide lipid A [cytosol] + H2O [cytosol] => ADP [cytosol] + H+ [cytosol] + Phosphate [cytosol] + Core oligosaccharide lipid A [periplasm] | several | - | WP_011759452.1 | -
Core oligosaccharide lipid A transport via ABC system (periplasm to extracellular) | ATP [cytosol] + H2O [cytosol] + Core oligosaccharide lipid A [periplasm] => ADP [cytosol] + H+ [cytosol] + Phosphate [cytosol] + Core oligosaccharide lipid A [extracellular space] | several | - | WP_011758913.1 and WP_011758914.1 and WP_011761192.1 and WP_011761193.1 and WP_011761194.1 | -
Lipid A transport via ABC system (periplasm) | ATP [cytosol] + H2O [cytosol] + KDO(2)-lipid (A) [cytosol] => ADP [cytosol] + H+ [cytosol] + Phosphate [cytosol] + KDO(2)-lipid (A) [periplasm] | several | - | WP_011759452.1 or WP_011761016.1 | -
Lipid A transport via ABC system (periplasm to extracellular) | ATP [cytosol] + H2O [cytosol] + KDO(2)-lipid (A) [periplasm] => ADP [cytosol] + H+ [cytosol] + Phosphate [cytosol] + KDO(2)-lipid (A) [extracellular space] | several | - | WP_011758913.1 and WP_011758914.1 and WP_011761192.1 and WP_011761193.1 and WP_011761194.1 | -
Phosphoethanolamine transferase (c-C16:1) | KDO(2)-lipid (A) + Phosphatidylethanolamine (dihexadec-9enoyl, n-C16:1) => 1,2-Diacyl-sn-glycerol (dihexadec-9-enoyl, n-C16:1) + Phosphoethanolamine KDO(2)-lipid (A) | periplasm | - | WP_011759871.1 | -
Phosphoethanolamine lipid A transport via ABC system (periplasm to extracellular) | ATP [cytosol] + H2O [cytosol] + Phosphoethanolamine KDO(2)-lipid (A) [periplasm] => ADP [cytosol] + H+ [cytosol] + Phosphate [cytosol] + Phosphoethanolamine KDO(2)-lipid (A) [extracellular space] | several | - | WP_011758913.1 and WP_011758914.1 and WP_011761192.1 and WP_011761193.1 and WP_011761194.1 | -
Endotoxin Synthesis (palmitoleoyl ACP) | Cis-hexadec-9-enoyl-[acyl-carrier protein] (n-C16:1) + KDO(2)-lipid IV(A) => Acyl carrier protein + KDO(2)-lipid IV(A) with palmitoleoyl | cytosol | - | WP_041410099.1 | -
Endotoxin Synthesis (myristoyl transferase) | KDO(2)-lipid IV(A) with palmitoleoyl + Myristoyl-ACP (n-C14:0ACP) => Acyl carrier protein + Cold adapted KDO(2)-lipid (A) | cytosol | - | WP_011760063.1 | -
Lipid (cold) A transport via ABC system (periplasm) | ATP [cytosol] + H2O [cytosol] + Cold adapted KDO(2)-lipid (A) [cytosol] => ADP [cytosol] + H+ [cytosol] + Phosphate [cytosol] + Cold adapted KDO(2)-lipid (A) [periplasm] | several | - | WP_011759452.1 | -
Cold lipid A transport via ABC system (periplasm to extracellular) | ATP [cytosol] + H2O [cytosol] + Cold adapted KDO(2)-lipid (A) [periplasm] => ADP [cytosol] + H+ [cytosol] + Phosphate [cytosol] + Cold adapted KDO(2)-lipid (A) [extracellular space] | several | - | WP_011758913.1 and WP_011758914.1 and WP_011761192.1 and WP_011761193.1 and WP_011761194.1 | -
Sedoheptulose 7-phosphate isomerase | Sedoheptulose 7-phosphate => D-Glycero-D-manno-heptose 7-phosphate | cytosol | 5.3.1.28 | WP_011759926.1 or WP_011761463.1 | -
D-glycero-D-manno-heptose 7-phosphate kinase | ATP + D-Glycero-D-manno-heptose 7-phosphate => ADP + D-Glycero-D-manno-heptose 1,7-bisphosphate + H+ | cytosol | - | WP_011758849.1 | -
D-glycero-D-manno-heptose 1,7-bisphosphate phosphatase | D-Glycero-D-manno-heptose 1,7-bisphosphate + H2O => D-Glycero-D-manno-heptose 1-phosphate + Phosphate | cytosol | - | WP_011759650.1 | -
D-glycero-D-manno-hepose 1-phosphate adenyltransferase | ATP + D-Glycero-D-manno-heptose 1-phosphate + H+ => ADP-D-glycero-D-manno-heptose + Diphosphate | cytosol | 2.7.7.70 | WP_011758849.1 | -
ADP-D-glycero-D-manno-heptose epimerase | ADP-D-glycero-D-manno-heptose => ADP-L-glycero-D-manno-heptose | cytosol | 5.1.3.20 | - | -
UDP-glucuronate C-4'' decarboxylase | NAD+ + UDP-D-glucuronate => CO2 + NADH + UDP-4-keto-pyranose | cytosol | 1.1.1.305 | WP_011760359.1 | -
UDP-4''-ketopentose:UDP-4-amino-4-deoxy-L-arabinose aminotransferase | L-Glutamate + UDP-4-keto-pyranose <=> 2-Oxoglutarate + Uridine 5''-diphospho-{beta}-4-deoxy-4-amino-L-arabinose | cytosol | 2.6.1.87 | WP_011760442.1 | -
Transport (cytoplasm to periplasm) | Undecaprenyl phosphate-4-amino-4-deoxy-L-arabinose [cytosol] => Undecaprenyl phosphate-4-amino-4-deoxy-L-arabinose [periplasm] | several | - | - | -

Genes: WP_011758913.1, WP_011758914.1, WP_011761192.1, WP_011761193.1, WP_011761194.1, WP_011759452.1, WP_041410099.1, WP_011760063.1, WP_011758227.1, WP_011761016.1, WP_011758849.1, WP_011759650.1, WP_011758225.1, WP_011759753.1, WP_086015255.1, WP_011760670.1, WP_011759268.1, WP_011758223.1, WP_011759871.1, WP_011759926.1, WP_011761463.1, WP_011759453.1, WP_011759265.1, WP_011760364.1, WP_011759267.1, WP_011760092.1, WP_011760359.1, WP_011760442.1, WP_011758480.1, WP_011759108.1, WP_011759335.1, WP_011760134.1